EMBL GEMs Actinomyces vaccimaxillae DSM 15804: Cofactor and Prosthetic Group Biosynthesis
Organism: Actinomyces vaccimaxillae DSM 15804
57 reactions and 50 genes.
The model file names no subsystems; reactions are grouped by the subsystem or pathway that their identifiers have in BiGG, VMH, KEGG or MetaCyc, so a group may be only a fragment of its pathway.

1. Aspartate 1-decarboxylase (ASP1DC), EC 4.1.1.15
   L-Aspartate + H+ -> Beta-Alanine + CO2  (cytosol)
   Genes: WP_022867458.1

2. Pantothenate synthase (PANTS), EC 6.3.2.1
   Beta-Alanine + ATP + (R)-Pantoate -> AMP + H+ + (R)-Pantothenate + Diphosphate  (cytosol)
   Genes: WP_022867457.1

3. Pantothenate kinase (PNTK), EC 2.7.1.33
   ATP + (R)-Pantothenate -> D-4'-Phosphopantothenate + ADP + H+  (cytosol)
   Genes: WP_022867534.1

4. Phosphopantothenate-cysteine ligase (PPNCL2), EC 6.3.2.5
   D-4'-Phosphopantothenate + CTP + L-Cysteine -> N-((R)-4-Phosphopantothenoyl)-L-cysteine + CMP + H+ + Diphosphate  (cytosol)
   Genes: WP_026459346.1

5. Phosphopantothenoylcysteine decarboxylase (PPCDC), EC 4.1.1.36
   N-((R)-4-Phosphopantothenoyl)-L-cysteine + H+ -> CO2 + Pantetheine 4'-phosphate  (cytosol)
   Genes: WP_026459346.1

6. Pantetheine-phosphate adenylyltransferase (PTPATi), EC 2.7.7.3
   ATP + H+ + Pantetheine 4'-phosphate -> Dephospho-CoA + Diphosphate  (cytosol)

7. Dephospho-CoA kinase (DPCOAK), EC 2.7.1.24
   ATP + Dephospho-CoA -> ADP + CoA + H+  (cytosol)
   Genes: WP_022867844.1

8. Erythrose 4-phosphate dehydrogenase (E4PD), EC 1.2.1.72
   D-Erythrose 4-phosphate + H2O + NAD+ <-> 4-Phospho-D-erythronate + 2 H+ + NADH  (cytosol)
   Genes: WP_022867829.1

9. Erythronate 4-phosphate (4per) dehydrogenase (PERD), EC 1.1.1.290
   4-Phospho-D-erythronate + NAD+ <-> H+ + NADH + 2-Oxo-3-hydroxy-4-phosphobutanoate  (cytosol)

10. O-Phospho-4-hydroxy-L-threonine:2-oxoglutarate aminotransferase (OHPBAT), EC 2.6.1.52
   L-Glutamate + 2-Oxo-3-hydroxy-4-phosphobutanoate <-> 2-Oxoglutarate + O-Phospho-4-hydroxy-L-threonine  (cytosol)
   Genes: WP_026459281.1

11. 2-oxoglutarate decarboxylase (OXGDC2), EC 4.1.1.71
   2-Oxoglutarate + H+ + Thiamine diphosphate -> CO2 + Succinate semialdehyde-thiamin diphosphate anion  (cytosol)
   Genes: WP_022868545.1

12. 2-succinyl-6-hydroxy-2,4-cyclohexadiene 1-carboxylate synthase (SHCHCS2)
   Isochorismate + Succinate semialdehyde-thiamin diphosphate anion -> 2-Succinyl-6-hydroxy-2,4-cyclohexadiene-1-carboxylate + Pyruvate + Thiamine diphosphate  (cytosol)
   Genes: WP_022868545.1

13. O-succinylbenzoate-CoA synthase (SUCBZS), EC 4.2.1.113
   2-Succinyl-6-hydroxy-2,4-cyclohexadiene-1-carboxylate -> H2O + O-Succinylbenzoate  (cytosol)
   Genes: WP_022868546.1

14. O-succinylbenzoate-CoA ligase (SUCBZL), EC 6.2.1.26
   ATP + CoA + O-Succinylbenzoate -> AMP + Diphosphate + O-Succinylbenzoyl-CoA  (cytosol)
   Genes: WP_022868437.1 or WP_022868551.1

15. Naphthoate synthase (NPHS), EC 4.1.3.36
   O-Succinylbenzoyl-CoA -> CoA + 1,4-Dihydroxy-2-naphthoate  (cytosol)
   Genes: WP_022868548.1

16. 1,4-dihydroxy-2-naphthoate octaprenyltransferase (DHNAOT)
   1,4-Dihydroxy-2-naphthoate + All-trans-Octaprenyl diphosphate -> 2-Demethylmenaquinone 8 + CO2 + H+ + Diphosphate  (cytosol)
   Genes: WP_022868552.1

17. 1-deoxy-D-xylulose 5-phosphate synthase (DXPS), EC 2.2.1.7
   Glyceraldehyde 3-phosphate + H+ + Pyruvate -> CO2 + 1-deoxy-D-xylulose 5-phosphate  (cytosol)

18. Pyridoxine 5'-phosphate synthase (PDX5PS)
   1-deoxy-D-xylulose 5-phosphate + NAD+ + O-Phospho-4-hydroxy-L-threonine -> CO2 + H+ + 2 H2O + NADH + Pyridoxine 5'-phosphate + Phosphate  (cytosol)

19. Pyridoxine 5-phosphate phosphatase (PDXPP), EC 3.1.3.74
   H2O + Pyridoxine 5'-phosphate -> Phosphate + Pyridoxine  (cytosol)
   Genes: WP_022867202.1 or WP_022867430.1 or WP_022867588.1

20. Acidphosphatase (THMDP), EC 3.1.3.2
   2 H2O + Thiamine diphosphate -> H+ + 2 Phosphate + Thiamin  (cytosol)

21. FAD reductase (FADRx), EC 1.5.1.45
   FAD + H+ + NADH -> FADH2 + NAD+  (cytosol)
   Genes: WP_022867216.1

22. Glutathione oxidoreductase (GTHOr), EC 1.8.1.7
   Oxidized glutathione + H+ + NADPH <-> 2 Reduced glutathione + NADP+  (cytosol)

23. GTP cyclohydrolase I (GTPCI), EC 3.5.4.16
   GTP + H2O -> 2-Amino-4-hydroxy-6-(erythro-1,2,3-trihydroxypropyl)dihydropteridine triphosphate + Formate + H+  (cytosol)
   Genes: WP_022868575.1

24. Dihydroneopterin triphosphate pyrophosphatase (DNTPPA), EC 3.6.1.67
   2-Amino-4-hydroxy-6-(erythro-1,2,3-trihydroxypropyl)dihydropteridine triphosphate + H2O -> Dihydroneopterin monophosphate + H+ + Diphosphate  (cytosol)
   Genes: WP_022867314.1 or WP_022867901.1 or WP_022868723.1

25. Dihydroneopterin monophosphate dephosphorylase (DNMPPA), EC 3.6.1.-
   Dihydroneopterin monophosphate + H2O -> Dihydroneopterin + Phosphate  (cytosol)
   Genes: WP_022868723.1 or WP_022868879.1

26. Dihydroneopterin aldolase reversible (DHNPA2r), EC 4.1.2.25
   Dihydroneopterin <-> 6-hydroxymethyl dihydropterin + Glycolaldehyde  (cytosol)
   Genes: WP_022868573.1

27. 6-hydroxymethyl-dihydropterin pyrophosphokinase (HPPK2), EC 2.7.6.3
   6-hydroxymethyl dihydropterin + ATP -> 6-hydroxymethyl-dihydropterin pyrophosphate + AMP + H+  (cytosol)
   Genes: WP_022868573.1

28. Dihydropteroate synthase (DHPS2), EC 2.5.1.15
   4-Aminobenzoate + 6-hydroxymethyl-dihydropterin pyrophosphate -> Dihydropteroate + Diphosphate  (cytosol)
   Genes: WP_022868574.1

29. Dihydrofolate synthase (DHFS), EC 6.3.2.17
   ATP + Dihydropteroate + L-Glutamate -> ADP + 7,8-Dihydrofolate + H+ + Phosphate  (cytosol)
   Genes: WP_026459384.1

30. Dihydrofolate reductase (DHFR), EC 1.5.1.3
   7,8-Dihydrofolate + H+ + NADPH <-> NADP+ + 5,6,7,8-Tetrahydrofolate  (cytosol)
   Genes: WP_022868806.1

31. GTP diphosphokinase (GTPDPK), EC 2.7.6.5
   ATP + GTP -> AMP + Guanosine 3'-diphosphate 5'-triphosphate + H+  (cytosol)
   Genes: WP_040434669.1

32. Guanosine 3'-diphosphate 5'-triphosphate 3'-diphosphatase (GDPTPDP), EC 3.1.7.2
   Guanosine 3'-diphosphate 5'-triphosphate + H2O -> GTP + Diphosphate  (cytosol)

33. Hydroxyethylthiazole kinase (HETZK), EC 2.7.1.50
   4-Methyl-5-(2-hydroxyethyl)-thiazole + ATP -> 4-Methyl-5-(2-phosphoethyl)-thiazole + ADP + H+  (cytosol)
   Genes: WP_022867216.1

34. Thiamine-phosphate diphosphorylase (TMPPP), EC 2.5.1.3
   2-Methyl-4-amino-5-hydroxymethylpyrimidine diphosphate + 4-Methyl-5-(2-phosphoethyl)-thiazole + H+ -> Diphosphate + Thiamin monophosphate  (cytosol)
   Genes: WP_022867217.1

35. Thiamine-phosphate kinase (TMPK), EC 2.7.4.16
   ATP + Thiamin monophosphate -> ADP + Thiamine diphosphate  (cytosol)
   Genes: WP_022868012.1

36. Hydroxymethylpyrimidine kinase (ATP) (HMPK1), EC 2.7.1.49
   4-Amino-5-hydroxymethyl-2-methylpyrimidine + ATP -> 4-Amino-2-methyl-5-phosphomethylpyrimidine + ADP + H+  (cytosol)
   Genes: WP_022867218.1 or WP_040434647.1

37. Phosphomethylpyrimidine kinase (PMPK), EC 2.7.4.7
   4-Amino-2-methyl-5-phosphomethylpyrimidine + ATP -> 2-Methyl-4-amino-5-hydroxymethylpyrimidine diphosphate + ADP  (cytosol)
   Genes: WP_022867218.1 or WP_040434647.1

38. Isochorismate synthase (ICHORS), EC 5.4.4.2
   Chorismate <-> Isochorismate  (cytosol)
   Genes: WP_026459501.1

39. Isopentenyl-diphosphate D-isomerase (IPDDI), EC 5.3.3.2
   Isopentenyl diphosphate <-> Dimethylallyl diphosphate  (cytosol)
   Genes: WP_083940794.1

40. Dimethylallyltranstransferase (DMATT), EC 2.5.1.1
   Dimethylallyl diphosphate + Isopentenyl diphosphate -> Geranyl diphosphate + Diphosphate  (cytosol)
   Genes: WP_022868396.1 or WP_022868526.1

41. Geranyltranstransferase (GRTT), EC 2.5.1.10
   Geranyl diphosphate + Isopentenyl diphosphate -> Farnesyl diphosphate + Diphosphate  (cytosol)
   Genes: WP_022867648.1 or WP_022868396.1 or WP_022868526.1

42. Octaprenyl pyrophosphate synthase (OCTDPS), EC 2.5.1.90
   Farnesyl diphosphate + 5 Isopentenyl diphosphate -> All-trans-Octaprenyl diphosphate + 5 Diphosphate  (cytosol)
   Genes: WP_022868526.1

43. 3-methyl-2-oxobutanoate hydroxymethyltransferase (MOHMT), EC 2.1.2.11
   3-Methyl-2-oxobutanoate + H2O + 5,10-Methylenetetrahydrofolate -> 2-Dehydropantoate + 5,6,7,8-Tetrahydrofolate  (cytosol)
   Genes: WP_022868445.1

44. 2-dehydropantoate 2-reductase (DPR), EC 1.1.1.169
   2-Dehydropantoate + H+ + NADPH -> NADP+ + (R)-Pantoate  (cytosol)
   Genes: WP_026459408.1

45. NAD diphosphatase (NADDP), EC 3.6.1.9
   H2O + NAD+ -> AMP + 2 H+ + NMN  (cytosol)
   Genes: WP_022868777.1 or WP_022868814.1

46. NAD kinase (NADK), EC 2.7.1.23
   ATP + NAD+ -> ADP + H+ + NADP+  (cytosol)
   Genes: WP_022867719.1

47. Nicotinamidase (NNAM), EC 3.5.1.19
   H2O + Nicotinamide -> Nicotinate + Ammonium  (cytosol)
   Genes: WP_022868651.1

48. Nicotinic acid mononucleotide pyrophosphorylase (NAMNPP), EC 6.3.4.21
   ATP + H2O + Nicotinate + 5-Phospho-alpha-D-ribose 1-diphosphate -> ADP + Nicotinate D-ribonucleotide + Phosphate + Diphosphate  (cytosol)
   Genes: WP_026459557.1

49. Riboflavin kinase (RBFK), EC 2.7.1.26
   ATP + Riboflavin -> ADP + FMN + H+  (cytosol)
   Genes: WP_022868082.1 or WP_083940793.1

50. FMN adenylyltransferase (FMNAT), EC 2.7.7.2
   ATP + FMN + H+ -> FAD + Diphosphate  (cytosol)
   Genes: WP_022868082.1

51. FMN reductase (FMNRx), EC 1.5.1.42
   FMN + H+ + NADH -> Reduced FMN + NAD+  (cytosol)
   Genes: WP_022868645.1 or WP_051125774.1 or WP_083940720.1

52. FMN reductase (FMNRx2), EC 1.5.1.39
   FMN + H+ + NADPH -> Reduced FMN + NADP+  (cytosol)
   Genes: WP_022868645.1 or WP_051125774.1

53. Ribosylnicotinamide kinase (RNMK), EC 2.7.1.22
   ATP + N Ribosylnicotinamide C11H15N2O5 -> ADP + H+ + NMN  (cytosol)
   Genes: WP_022868515.1

54. Hypothetical enyme (HYPOE), EC 3.1.3.74
   H2O + Pyridoxamine 5'-phosphate -> Phosphate + Pyridoxamine  (cytosol)
   Genes: WP_022867430.1 or WP_022867588.1

55. Pyridoxamine kinase (PYDAMK), EC 2.7.1.35
   ATP + Pyridoxamine -> ADP + H+ + Pyridoxamine 5'-phosphate  (cytosol)

56. Pyridoxal kinase (PYDXK), EC 2.7.1.35
   ATP + Pyridoxal -> ADP + H+ + Pyridoxal 5'-phosphate  (cytosol)

57. Pyridoxal 5-phosphate phosphatase (PYDXPP), EC 3.1.3.74
   H2O + Pyridoxal 5'-phosphate -> Phosphate + Pyridoxal  (cytosol)
   Genes: WP_022867202.1 or WP_022867430.1 or WP_022867588.1 or WP_022868366.1